Nucleotide Metabolism in Tetrasphaera japonica T1 X7
Subsystem of EMBL GEMs Tetrasphaera japonica T1 X7, a genome-scale metabolic model of Tetrasphaera japonica T1 X7. It holds 3 reactions and 3 genes.
The model file names no subsystems; reactions are grouped by the subsystem or pathway that their identifiers have in BiGG, VMH, KEGG or MetaCyc, so a group may be only a fragment of its pathway.

1. Adenylate kinase (Inorganic triphosphate), EC 2.7.4.3
   AMP + Inorganic triphosphate <-> ADP + Diphosphate  (cytosol)
   Genes: WP_048552951.1

2. CTP synthase  NH3, EC 6.3.4.2
   ATP + Ammonium + UTP -> ADP + CTP + 2 H+ + Phosphate  (cytosol)
   Genes: WP_048551959.1

3. 5-Methylcytosine aminohydrolase, EC 3.5.4.1
   H+ + H2O + 5-Methylcytosine <-> Ammonium + Thymine  (cytosol)
   Genes: WP_083454519.1